tRNA modification in Vibrio cholerae O1 biovar El Tor N16961

Genome GCF_000006745.1 (Gammaproteobacteria); 44 of 67 orthologous groups present.

- DusA, tRNA-dihydrouridine synthase (COG0042; EC 1.3.1.91): VC_RS01415 (WP_001905559.1, 322 aa), VC_RS01900 (WP_001884460.1, 327 aa), VC_RS05425 (WP_001880887.1, 323 aa)
  (1) 5,6-dihydrouridine(20) in tRNA + NADP(+) = uridine(20) in tRNA + NADPH + H(+). (2) 5,6-dihydrouridine(20) in tRNA + NAD(+) = uridine(20) in tRNA + NADH + H(+)
- MiaA, tRNA A37 N6-isopentenylltransferase MiaA (COG0324; EC 2.5.1.75): VC_RS01745 (WP_000192300.1, 315 aa)
  adenosine(37) in tRNA + dimethylallyl diphosphate = N(6)-dimethylallyladenosine(37) in tRNA + diphosphate
- MiaB, tRNA A37 methylthiotransferase MiaB (COG0621; EC 2.8.4.3): VC_RS04765 (WP_000038553.1, 474 aa), VC_RS12635 (WP_000218156.1, 470 aa)
  N(6)-dimethylallyladenosine(37) in tRNA + (sulfur carrier)-SH + AH2 + 2 S-adenosyl-L-methionine = 2-methylsulfanyl-N(6)-dimethylallyladenosine(37) in tRNA + (sulfur carrier)-H + 5'-deoxyadenosine + L-methionine + A + S-adenosyl-L-homocysteine + 2 H(+)
- MiaE, tRNA isopentenyl-2-thiomethyl-A37 hydroxylase MiaE (COG4445): VC_RS09210 (WP_000581748.1, 256 aa)
- TsaB, tRNA A37 threonylcarbamoyladenosine modification protein TsaB (COG1214): VC_RS09570 (WP_000111661.1, 237 aa)
- TsaC, tRNA A37 threonylcarbamoyladenosine synthetase subunit TsaC/SUA5/YrdC (COG0009; EC 2.7.7.87): VC_RS00245 (WP_001911770.1, 185 aa), VC_RS05300 (WP_001132585.1, 329 aa), VC_RS05770 (WP_000077260.1, 206 aa)
  L-threonine + hydrogencarbonate + ATP = L-threonylcarbamoyladenylate + diphosphate + H2O
- TsaE, tRNA A37 threonylcarbamoyladenosine biosynthesis protein TsaE (COG0802): VC_RS01730 (WP_001085088.1, 154 aa)
- TcdA, tRNA A37 threonylcarbamoyladenosine dehydratase (COG1179): VC_RS00890 (WP_001884104.1, 584 aa), VC_RS11160 (WP_001208550.1, 271 aa)
- TrmB, tRNA G46 N7-methylase TrmB (COG0220; EC 2.1.1.33): VC_RS02325 (WP_000005584.1, 239 aa)
  guanosine(46) in tRNA + S-adenosyl-L-methionine = N(7)-methylguanosine(46) in tRNA + S-adenosyl-L-homocysteine
- TrmD, tRNA G37 N-methylase TrmD (COG0336; EC 2.1.1.228): VC_RS02885 (WP_000270017.1, 247 aa)
  guanosine(37) in tRNA + S-adenosyl-L-methionine = N(1)-methylguanosine(37) in tRNA + S-adenosyl-L-homocysteine + H(+)
- MnmA, tRNA U34 2-thiouridine synthase MnmA/TrmU, contains the PP-loop ATPase domain (COG0482; EC 2.8.1.13): VC_RS05530 (WP_000109998.1, 371 aa)
  S-sulfanyl-L-cysteinyl-[protein] + uridine(34) in tRNA + AH2 + ATP = 2-thiouridine(34) in tRNA + L-cysteinyl-[protein] + A + AMP + diphosphate + H(+)
- MnmC, tRNA U34 5-methylaminomethyl-2-thiouridine-forming methyltransferase MnmC (COG4121; EC 2.1.1.61): VC_RS10155 (WP_000095131.1, 671 aa)
  5-aminomethyl-2-thiouridine(34) in tRNA + S-adenosyl-L-methionine = 5-methylaminomethyl-2-thiouridine(34) in tRNA + S-adenosyl-L-homocysteine + H(+)
- MnmE, tRNA U34 5-carboxymethylaminomethyl modifying GTPase MnmE/TrmE (COG0486): VC_RS00010 (WP_000205962.1, 453 aa)
- MnmG, tRNA U34 5-carboxymethylaminomethyl modifying enzyme MnmG/GidA (COG0445): VC_RS13425 (WP_000965608.1, 631 aa)
- PcnB, tRNA nucleotidyltransferase/poly(A) polymerase (COG0617; EC 2.7.7.72): VC_RS03020 (WP_001062037.1, 457 aa), VC_RS11785 (WP_001167859.1, 403 aa)
  a tRNA precursor + 2 CTP + ATP = a tRNA with a 3' CCA end + 3 diphosphate
- QueA, S-adenosylmethionine:tRNA-ribosyltransferase-isomerase (queuine synthetase) (COG0809; EC 2.4.99.17): VC_RS03710 (WP_001198115.1, 352 aa)
  7-aminomethyl-7-carbaguanosine(34) in tRNA + S-adenosyl-L-methionine = epoxyqueuosine(34) in tRNA + adenine + L-methionine + 2 H(+)
- QueC, 7-cyano-7-deazaguanine synthase (queuosine biosynthesis) (COG0603; EC 6.3.4.20): VC_RS06635 (WP_000710446.1, 231 aa)
  7-carboxy-7-carbaguanine + NH4(+) + 2 ATP = 7-cyano-7-carbaguanine + 2 AMP + 2 diphosphate + 2 H(+)
- QueD, 6-pyruvoyl-tetrahydropterin synthase (COG0720; EC 4.1.2.50): VC_RS06330 (WP_000845978.1, 120 aa)
  7,8-dihydroneopterin 3'-triphosphate + H2O = 6-carboxy-5,6,7,8-tetrahydropterin + triphosphate + acetaldehyde + 2 H(+)
- QueE, 7-carboxy-7-deazaguanine synthase NrdG/QueE (COG0602; EC:4.3.99.3): VC_RS06630 (WP_000461675.1, 216 aa), VC_RS15870 (WP_001106209.1, 155 aa)
  6-carboxy-5,6,7,8-tetrahydropterin + H(+) = 7-carboxy-7-carbaguanine + NH4(+)
- QueFC, NADPH-dependent 7-cyano-7-deazaguanine reductase QueF, C-terminal domain (COG0780; EC 1.7.1.13): VC_RS04465 (WP_000049898.1, 281 aa)
  7-aminomethyl-7-carbaguanine + 2 NADP(+) = 7-cyano-7-carbaguanine + 2 NADPH + 3 H(+)
- QueG, Epoxyqueuosine reductase QueG (queuosine biosynthesis) (COG1600; EC 1.17.99.6): VC_RS01725 (WP_000386325.1, 369 aa)
  epoxyqueuosine(34) in tRNA + AH2 = queuosine(34) in tRNA + A + H2O
- SpoU, tRNA G18 (ribose-2'-O)-methylase SpoU (COG0566; EC 2.1.1.34): VC_RS04015 (WP_000624132.1, 244 aa), VC_RS12530 (WP_000064143.1, 247 aa)
  guanosine(18) in tRNA + S-adenosyl-L-methionine = 2'-O-methylguanosine(18) in tRNA + S-adenosyl-L-homocysteine + H(+)
- TadA, tRNA(Arg) A34 adenosine deaminase TadA (COG0590; EC 3.5.4.33): VC_RS04305 (WP_001276447.1, 175 aa)
  adenosine(34) in tRNA + H2O + H(+) = inosine(34) in tRNA + NH4(+)
- RluF, tRNA(Tyr)-35 pseudouridylate synthase RluF (COG1187): VC_RS05590 (WP_000098720.1, 241 aa), VC_RS05775 (WP_001291245.1, 321 aa), VC_RS07920 (WP_001234872.1, 231 aa), VC_RS10745 (WP_000082232.1, 328 aa)
- Tgt, Queuine/archaeosine tRNA-ribosyltransferase (COG0343; EC 2.4.2.29): VC_RS03715 (WP_000768200.1, 379 aa)
  7-aminomethyl-7-carbaguanine + guanosine(34) in tRNA = 7-aminomethyl-7-carbaguanosine(34) in tRNA + guanine
- TilS, tRNA(Ile)-lysidine synthase TilS/MesJ or tRNA-C32 2-thiocytidine synthase TtcA (COG0037; EC 6.3.4.19;EC 2.8.1.-): VC_RS06930 (WP_000126823.1, 310 aa), VC_RS10835 (WP_000342513.1, 440 aa)
  cytidine(34) in tRNA(Ile2) + L-lysine + ATP = lysidine(34) in tRNA(Ile2) + AMP + diphosphate + H(+)
- TmcA, tRNA(Met) C34 N-acetyltransferase TmcA (COG1444; EC 2.3.1.193): VC_RS18575 (WP_001911652.1, 677 aa)
  cytidine(34) in elongator tRNA(Met) + acetyl-CoA + ATP + H2O = N(4)-acetylcytidine(34) in elongator tRNA(Met) + ADP + phosphate + CoA + H(+)
- Trm4, tRNA-C34 or C48 C5-methylase Trm4/Trm9 (COG0144; EC:2.1.1.229;EC 2.1.1.-): VC_RS00200 (WP_001102807.1, 426 aa), VC_RS07265 (WP_000553486.1, 473 aa)
  5-(carboxymethyl)uridine(34) in tRNA + S-adenosyl-L-methionine = 5-(2-methoxy-2-oxoethyl)uridine(34) in tRNA + S-adenosyl-L-homocysteine
- Trm7, tRNA-C32/G34 (ribose-2'-O)-methylase Trm7 (COG0293; EC 2.1.1.205): VC_RS03215 (WP_000043220.1, 209 aa)
  cytidine(32)/guanosine(34) in tRNA + 2 S-adenosyl-L-methionine = 2'-O-methylcytidine(32)/2'-O-methylguanosine(34) in tRNA + 2 S-adenosyl-L-homocysteine + 2 H(+)
- TrmA, tRNA/tmRNA/rRNA uracil-C5-methylase, TrmA/RlmC/RlmD family (COG2265; EC 2.1.1.35;EC 2.1.1.189;EC 2.1.1.190): VC_RS00710 (WP_000212218.1, 369 aa), VC_RS11810 (WP_000090462.1, 440 aa), VC_RS17750 (WP_001149813.1, 375 aa)
  uridine(54) in tRNA + S-adenosyl-L-methionine = 5-methyluridine(54) in tRNA + S-adenosyl-L-homocysteine + H(+); uridine(747) in 23S rRNA + S-adenosyl-L-methionine = 5-methyluridine(747) in 23S rRNA + S-adenosyl-L-homocysteine + H(+); uridine(1939) in 23S rRNA + S-adenosyl-L-methionine = 5-methyluridine(1939) in 23S rRNA + S-adenosyl-L-homocysteine + H(+)
- TrmJ, tRNA-C32,U32 (ribose-2'-O)-methylase TrmJ or a related methyltransferase (COG0565; EC 2.1.1.200): VC_RS03740 (WP_001918300.1, 243 aa)
  (1) cytidine(32) in tRNA + S-adenosyl-L-methionine = 2'-O-methylcytidine(32) in tRNA + S-adenosyl-L-homocysteine + H(+). (2) uridine(32) in tRNA + S-adenosyl-L-methionine = 2'-O-methyluridine(32) in tRNA + S-adenosyl-L-homocysteine + H(+)
- Dcm, tRNA-C38 C5-methylase DNMT2/TRDMT1 (COG0270; EC 2.1.1.204): VC_RS14290 (WP_001883155.1, 383 aa)
  cytidine(38) in tRNA + S-adenosyl-L-methionine = 5-methylcytidine(38) in tRNA + S-adenosyl-L-homocysteine + H(+)
- CmoB, tRNA-U34 carboxymethyltransferase CmoB (COG0500; EC 2.5.1.-): VC_RS06005 (WP_001205535.1, 218 aa)
- CmoM, tRNA-U34 5-carboxymethoxyuridine methylase CmoM (COG2227; EC:2.1.1.-): VC_RS00525 (WP_000549852.1, 212 aa), VC_RS06135 (WP_000146463.1, 245 aa)
- TapT, tRNA-U47 aminocarboxypropyltransferase TapT (COG1187; EC:2.5.1.25): VC_RS05590 (WP_000098720.1, 241 aa), VC_RS05775 (WP_001291245.1, 321 aa), VC_RS07920 (WP_001234872.1, 231 aa), VC_RS10745 (WP_000082232.1, 328 aa)
  a uridine in tRNA + S-adenosyl-L-methionine = a 3-[(3S)-3-amino-3-carboxypropyl]uridine in tRNA + S-methyl-5'-thioadenosine + H(+)
- TrmK, tRNA-A22 N1-methylase (COG2384; EC 2.1.1.217): VC_RS16415 (WP_000765958.1, 241 aa)
  adenosine(22) in tRNA + S-adenosyl-L-methionine = N(1)-methyladenosine(22) in tRNA + S-adenosyl-L-homocysteine + H(+)
- TrmL, tRNA(Leu) C34 or U34 (ribose-2'-O)-methylase TrmL, contains SPOUT domain (COG0219; EC 2.1.1.207): VC_RS12975 (WP_000459569.1, 158 aa), VC_RS16380 (WP_000213751.1, 170 aa)
  (1) cytidine(34) in tRNA + S-adenosyl-L-methionine = 2'-O-methylcytidine(34) in tRNA + S-adenosyl-L-homocysteine + H(+). (2) 5-carboxymethylaminomethyluridine(34) in tRNA(Leu) + S-adenosyl-L-methionine = 5-carboxymethylaminomethyl-2'-O-methyluridine(34) in tRNA(Leu) + S-adenosyl-L-homocysteine + H(+)
- TrmN6, tRNA1(Val) A37 N6-methylase TrmN6 (COG4123; EC 2.1.1.223): VC_RS03350 (WP_000856169.1, 240 aa), VC_RS14585 (WP_000280874.1, 392 aa)
  adenosine(37) in tRNA1(Val) + S-adenosyl-L-methionine = N(6)-methyladenosine(37) in tRNA1(Val) + S-adenosyl-L-homocysteine + H(+)
- TrmO, tRNA (Thr-GGU) A37 N6-methylase (COG1720; EC 2.1.1.-): VC_RS04350 (WP_000283242.1, 231 aa)
- TrmY, tRNA pseudouridine-54 N-methylase (COG1901; EC 2.1.1.257): VC_RS18340 (WP_001256106.1, 201 aa)
  pseudouridine(54) in tRNA + S-adenosyl-L-methionine = N(1)-methylpseudouridine(54) in tRNA + S-adenosyl-L-homocysteine + H(+)
- Trm14, tRNA-G6 N2-methylase Trm14 (COG0116; EC 2.1.1.256): VC_RS07200 (WP_001077794.1, 708 aa)
  guanosine(6) in tRNA + S-adenosyl-L-methionine = N(2)-methylguanosine(6) in tRNA + S-adenosyl-L-homocysteine + H(+)
- TruA, tRNA-U38,U39,U40 pseudouridine synthase TruA (COG0101; EC 5.4.99.12): VC_RS04930 (WP_001216995.1, 264 aa)
  uridine(38/39/40) in tRNA = pseudouridine(38/39/40) in tRNA
- TruB, tRNA-U55 pseudouridine synthase TruB (COG0130; EC 5.4.99.25): VC_RS03270 (WP_000124044.1, 312 aa)
  uridine(55) in tRNA = pseudouridine(55) in tRNA
- TruD, tRNA(Glu) U13 pseudouridine synthase TruD (COG0585; EC 5.4.99.27): VC_RS02695 (WP_000129752.1, 361 aa)
  uridine(13) in tRNA = pseudouridine(13) in tRNA
Not found in this genome: TsaD (COG0533), Bud32 (COG3642), Pcc1 (COG2892), Trm11 (COG1041), CCA1 (COG1746), Cgi121 (COG1617), Gcd14 (COG2519), Pus10 (COG1258), SEN2 (COG1676), SelU (COG2603), Tan1 (COG1818), Thg1 (COG4021), TiaS (COG1571), TmcAL (COG1323), Trl1 (COG5324), Trm5 (COG2520), TrmFO (COG1206), TrmR (COG4122), Trm1 (COG1867), Trm10 (COG2419), Tyw1 (COG0731), Tyw3 (COG1590),  (COG2117)
